Glycine cleavage in Haloglomus halophilum ZY41

Genome GCF_024298885.1 (Euryarchaeota); 5 of 5 orthologous groups present.

- GcvP1, Glycine cleavage system protein P (pyridoxal-binding), N-terminal domain (COG0403; EC 1.4.4.2): NL114_RS13375 (WP_254821420.1, 443 aa)
  N(6)-[(R)-lipoyl]-L-lysyl-[glycine-cleavage complex H protein] + glycine + H(+) = N(6)-[(R)-S(8)-aminomethyldihydrolipoyl]-L-lysyl-[glycine-cleavage complex H protein] + CO2
- GcvP2, Glycine cleavage system protein P (pyridoxal-binding), C-terminal domain (COG1003; EC 1.4.4.2): NL114_RS13380 (WP_254821421.1, 480 aa)
  N(6)-[(R)-lipoyl]-L-lysyl-[glycine-cleavage complex H protein] + glycine + H(+) = N(6)-[(R)-S(8)-aminomethyldihydrolipoyl]-L-lysyl-[glycine-cleavage complex H protein] + CO2
- GcvT, Glycine cleavage system protein T (aminomethyltransferase) (COG0404; EC 2.1.2.10): NL114_RS09020 (WP_254824458.1, 364 aa), NL114_RS13365 (WP_254821418.1, 390 aa)
  N(6)-[(R)-S(8)-aminomethyldihydrolipoyl]-L-lysyl-[protein] + (6S)-5,6,7,8-tetrahydrofolate = N(6)-[(R)-dihydrolipoyl]-L-lysyl-[protein] + (6R)-5,10-methylene-5,6,7,8-tetrahydrofolate + NH4(+)
- GcvH, Glycine cleavage system protein H (lipoate-binding) (COG0509): NL114_RS13370 (WP_254821419.1, 127 aa)
- Lpd, Dihydrolipoyl dehydrogenase (COG1249; EC 1.8.1.4): NL114_RS05950 (WP_254823875.1, 473 aa), NL114_RS10155 (WP_254820799.1, 474 aa), NL114_RS10195 (WP_254820807.1, 453 aa)
  N(6)-[(R)-dihydrolipoyl]-L-lysyl-[protein] + NAD(+) = N(6)-[(R)-lipoyl]-L-lysyl-[protein] + NADH + H(+)
